AGORA2 Collinsella tanakaei YIT 12063: Galactose metabolism
Organism: Collinsella tanakaei YIT 12063
10 reactions and 11 genes.

reaction | equation | compartment | EC | gene rule | PMID
6PGALSZ: 6-phospho-beta-galactosidase | H2O + Lactose 6-phosphate <-> 6-Phospho-D-galactose + D-glucose | cytosol | 3.2.1.85 | - | -
6PGALSZ2i: 6-phospho-beta-galactosidase | H2O + Lactose 6-phosphate <-> 6-Phospho-D-galactose + beta D-glucose | cytosol | 3.2.1.85 | g.27481.CDS.600 or g.27481.CDS.442 | -
GAL6PI: galactose-6-phosphate isomerase | 6-Phospho-D-galactose <-> D-Tagatose 6-phosphate | cytosol | 5.3.1.26 | g.27481.CDS.539 or g.27481.CDS.700 | -
DDPGALA: 2-dehydro-3-deoxy-6-phosphogalactonate aldolase | 2-Dehydro-3-deoxy-D-galactonate 6-phosphate <-> Glyceraldehyde 3-phosphate + Pyruvate | cytosol | 4.1.2.21 | g.27481.CDS.60 | -
TGBPA: Tagatose-bisphosphate aldolase | D-Tagatose 1,6-biphosphate <-> Dihydroxyacetone phosphate + Glyceraldehyde 3-phosphate | cytosol | 4.1.2.40 | g.27481.CDS.597 | -
GALK: Galactokinase | ATP + D-Galactose -> ADP + D-galactopyranose 1-phosphate + H+ | cytosol | 2.7.1.6 | g.27481.CDS.1326 | -
GALT: Galactose-1-Phosphate Uridylyltransferase | D-galactopyranose 1-phosphate + H+ + UTP <-> Diphosphate + UDP-D-galactose(2-) | cytosol | 2.7.7.10, 2.7.7.64 | g.27481.CDS.1031 | -
UDPG4E: UDPglucose 4-Epimerase | UDPglucose <-> UDP-D-galactose(2-) | cytosol | 5.1.3.2 | g.27481.CDS.1567 | -
UGLT: UDPglucose-Hexose-1-Phosphate Uridylyltransferase | D-galactopyranose 1-phosphate + UDPglucose <-> D-Glucose 1-phosphate + UDP-D-galactose(2-) | cytosol | 2.7.7.12 | - | -
GALU: UTP-Glucose-1-Phosphate Uridylyltransferase | D-Glucose 1-phosphate + H+ + UTP <-> Diphosphate + UDPglucose | cytosol | 2.7.7.9 | g.27481.CDS.969 or g.27481.CDS.921 | -